One subsystem of AGORA2 Eggerthella lenta 11C, a genome-scale metabolic model of Eggerthella lenta 11C, version 2.01: 4 reactions and 8 genes.

- N2-Acetyl-L-aminoadipyl-delta-phosphate + NADPH → N2-Acetyl-L-aminoadipate semialdehyde + NADP+ + phosphate in the cytosol. Lysine biosynthesis AAA pathway 2/AcetylCoA to Lysine, encoded by Eggerthella_lenta_11C.CDS.2851_CDS or Eggerthella_lenta_11C.CDS.2851.
- H2O + Lysopine + NADP+ ⇌ H+ + L-lysine + NADPH + Pyruvate in the cytosol. N2-(D-1-carboxylethyl)-L-lysine:NADP+ oxidoreductase (L-lysine-forming), encoded by Eggerthella_lenta_11C.CDS.2523 or Eggerthella_lenta_11C.CDS.2523_CDS.
- meso-2,6-Diaminoheptanedioate + H+ → CO2 + L-lysine in the cytosol. diaminopimelate decarboxylase (EC 4.1.1.20), encoded by Eggerthella_lenta_11C.CDS.1183_CDS or Eggerthella_lenta_11C.CDS.1183 or Eggerthella_lenta_11C.CDS.1420_CDS or Eggerthella_lenta_11C.CDS.1420.
- L-2-Amino-6-oxopimelate → H2O + H+ + 2,3,4,5-Tetrahydrodipicolinate in the cytosol. L-2-Amino-6-oxopimelate conversion to 2,3,4,5-Tetrahydrodipicolinate (spontaneous), no gene assigned.

Subsystem: Lysine metabolism